A KEGG organism pathway
Organism: Actinoplanes missouriensis (Prokaryotes > Bacteria > Actinomycetota > Actinoplanes)
The steps and any description are KEGG's general ones. This genome's genes are matched to them by orthology.

## Reactions
- di-trans,poly-cis-Undecaprenyl diphosphate => di-trans,poly-cis-Undecaprenyl phosphate. di-trans,poly-cis-Undecaprenyl diphosphate + H2O <=> di-trans,poly-cis-Undecaprenyl phosphate + Orthophosphate (R05627, EC 3.6.1.27). Catalysed by undecaprenyl-diphosphatase: AMIS_41350.
- N-Acetyl-alpha-D-glucosaminyl-diphospho-ditrans,octacis-undecaprenol + UDP-N-acetyl-D-mannosamine => N-Acetyl-beta-D-mannosaminyl-(1->4)-N-acetyl-alpha-D-glucosaminyl-diphospho-ditrans,octacis-undecaprenol. UDP-N-acetyl-D-mannosamine + N-Acetyl-alpha-D-glucosaminyl-diphospho-ditrans,octacis-undecaprenol <=> N-Acetyl-beta-D-mannosaminyl-(1->4)-N-acetyl-alpha-D-glucosaminyl-diphospho-ditrans,octacis-undecaprenol + UDP (R06129, EC 2.4.1.187). Catalysed by N-acetylglucosaminyldiphosphoundecaprenol N-acetyl-beta-D-mannosaminyltransferase: AMIS_400.
- CDP-glycerol + 4-O-[(2R)-1-Glycerophospho]-N-acetyl-beta-D-mannosaminyl-(1->4)-N-acetyl-alpha-D-glucosaminyl-diphospho-ditrans,octacis-undecaprenol => PolyGroP-WTA. n CDP-glycerol + 4-O-[(2R)-1-Glycerophospho]-N-acetyl-beta-D-mannosaminyl-(1->4)-N-acetyl-alpha-D-glucosaminyl-diphospho-ditrans,octacis-undecaprenol <=> n CMP + PolyGroP-WTA (R12861, EC 2.7.8.12). Catalysed by CDP-glycerol glycerophosphotransferase: AMIS_74660.

Name of this pathway: Teichoic acid biosynthesis - Actinoplanes missouriensis
KEGG pathway ams00552
Class: Metabolism > Glycan biosynthesis and metabolism
